TRNA-queuosine biosynthesis in Endozoicomonas elysicola

Class: tRNA modification. Proteins placed by automatic annotation (unreviewed entries).

Member: preQ1 synthase (EC 1.7.1.13). Genes: queF (GV64_20325, A0A081KF35)
  7-aminomethyl-7-carbaguanine + 2 NADP(+) = 7-cyano-7-carbaguanine + 2 NADPH + 3 H(+) [RHEA:13409]
Member: tRNA-guanosine(34) preQ1 transglycosylase (EC 2.4.2.29). Genes: tgt (GV64_12945, A0A081KBJ8)
  7-aminomethyl-7-carbaguanine + guanosine(34) in tRNA = 7-aminomethyl-7-carbaguanosine(34) in tRNA + guanine [RHEA:24104]
Member: S-adenosylmethionine:tRNA ribosyltransferase-isomerase (EC 2.4.99.17). Genes: queA (GV64_12940, A0A081KBJ7)
  7-aminomethyl-7-carbaguanosine(34) in tRNA + S-adenosyl-L-methionine = epoxyqueuosine(34) in tRNA + adenine + L-methionine + 2 H(+) [RHEA:32155]
Member: epoxyqueuosine reductase (EC 1.17.99.6). Genes: queG (GV64_03870, A0A081K771), queH (GV64_18045, A0A081KE02)
  epoxyqueuosine(34) in tRNA + AH2 = queuosine(34) in tRNA + A + H2O [RHEA:32159]
